# Protein homeostasis > autophagy > phagophore expansion > ATG12-ATG5-ATG16 conjugation system > regulatory factor (ATG16)

Organism: Arabidopsis thaliana
Source: MapMan bin assignment (PLAZA 5.0)

Genes assigned to this bin (1):
- AT5G50230 (Transducin/WD40 repeat-like superfamily protein)

Identifier: 19.3.3.3.3
Parent bin: Protein homeostasis > autophagy > phagophore expansion > ATG12-ATG5-ATG16 conjugation system
